# Folate biosynthesis - Devosia polycyclovorans
KEGG pathway dpv00790
Organism: Devosia polycyclovorans (Prokaryotes > Bacteria > Alphaproteobacteria > Devosia)
Projected from a reference pathway through KEGG orthologs, so not all of it need apply to this organism.
Class: Metabolism > Metabolism of cofactors and vitamins

Molybdenum cofactor biosynthesis, GTP => molybdenum cofactor (module M00880, complete in this genome)
(1) GTP => (8S)-3',8-Cyclo-7,8-dihydroguanosine 5'-triphosphate. GTP + S-Adenosyl-L-methionine + Reduced acceptor <=> (8S)-3',8-Cyclo-7,8-dihydroguanosine 5'-triphosphate + 5'-Deoxyadenosine + L-Methionine + Acceptor (R09394, EC 4.1.99.22). Catalysed by GTP 3',8-cyclase: moaA (ACE4RL_15075).
(2) (8S)-3',8-Cyclo-7,8-dihydroguanosine 5'-triphosphate => Precursor Z. (8S)-3',8-Cyclo-7,8-dihydroguanosine 5'-triphosphate + H2O <=> Precursor Z + Diphosphate (R11372, EC 4.6.1.17). Catalysed by cyclic pyranopterin monophosphate synthase: moaC (ACE4RL_12335).
(3) Precursor Z => Molybdopterin. Precursor Z + 2 Thiocarboxy-[sulfur-carrier protein] <=> Molybdopterin + 2 Sulfur-carrier protein (R09395, EC 2.8.1.12). Catalysed by molybdopterin synthase catalytic subunit: ACE4RL_08120.
(4) Molybdopterin => Adenylated molybdopterin. ATP + Molybdopterin <=> Diphosphate + Adenylated molybdopterin (R09726, EC 2.7.7.75). Catalysed by molybdopterin adenylyltransferase: moaB (ACE4RL_16340).
(5) Adenylated molybdopterin => Molybdoenzyme molybdenum cofactor. Adenylated molybdopterin + Molybdate <=> Molybdoenzyme molybdenum cofactor + AMP + H2O (R09735, EC 2.10.1.1). Catalysed by molybdopterin molybdotransferase: glp (ACE4RL_12340).

Tetrahydrofolate biosynthesis, GTP => THF (module M00126, partly present)
(1) GTP => Formamidopyrimidine nucleoside triphosphate. GTP + H2O <=> Formamidopyrimidine nucleoside triphosphate (R00428, EC 3.5.4.16). Catalysed by GTP cyclohydrolase IA: folE (ACE4RL_10315).
(2) Formamidopyrimidine nucleoside triphosphate => 2,5-Diaminopyrimidine nucleoside triphosphate. Formamidopyrimidine nucleoside triphosphate + H2O <=> 2,5-Diaminopyrimidine nucleoside triphosphate + Formate (R05046, EC 3.5.4.16). Catalysed by GTP cyclohydrolase IA: folE.
(3) 2,5-Diaminopyrimidine nucleoside triphosphate <=> 2,5-Diamino-6-(5'-triphosphoryl-3',4'-trihydroxy-2'-oxopentyl)-amino-4-oxopyrimidine (R05048, EC 3.5.4.16). Catalysed by GTP cyclohydrolase IA: folE.
(4) 2,5-Diamino-6-(5'-triphosphoryl-3',4'-trihydroxy-2'-oxopentyl)-amino-4-oxopyrimidine => 7,8-Dihydroneopterin 3'-triphosphate. 7,8-Dihydroneopterin 3'-triphosphate + H2O <=> 2,5-Diamino-6-(5'-triphosphoryl-3',4'-trihydroxy-2'-oxopentyl)-amino-4-oxopyrimidine (R04639, EC 3.5.4.16). Catalysed by GTP cyclohydrolase IA: folE.
(5) 7,8-Dihydroneopterin 3'-triphosphate => Dihydroneopterin phosphate. Reaction R04638. No gene is listed for this step.
(6) Dihydroneopterin phosphate => 7,8-Dihydroneopterin. Reaction R04621. No gene is listed for this step.
(7) 7,8-Dihydroneopterin => 6-(Hydroxymethyl)-7,8-dihydropterin. 7,8-Dihydroneopterin <=> Glycolaldehyde + 6-(Hydroxymethyl)-7,8-dihydropterin (R03504, EC 4.1.2.25). Catalysed by 7,8-dihydroneopterin aldolase/epimerase/oxygenase: folB (ACE4RL_11290).
(8) 6-(Hydroxymethyl)-7,8-dihydropterin => 6-Hydroxymethyl-7,8-dihydropterin diphosphate. ATP + 6-(Hydroxymethyl)-7,8-dihydropterin <=> AMP + 6-Hydroxymethyl-7,8-dihydropterin diphosphate (R03503, EC 2.7.6.3). Catalysed by 2-amino-4-hydroxy-6-hydroxymethyldihydropteridine diphosphokinase: folK (ACE4RL_11285).
(9) From the product of step 7: 6-(Hydroxymethyl)-7,8-dihydropterin => Dihydropteroate. 6-(Hydroxymethyl)-7,8-dihydropterin + 4-Aminobenzoate <=> Dihydropteroate + H2O (R03066, EC 2.5.1.15). Catalysed by dihydropteroate synthase: folP (ACE4RL_11295).
(10) From the product of step 8: 6-Hydroxymethyl-7,8-dihydropterin diphosphate => Dihydropteroate. 6-Hydroxymethyl-7,8-dihydropterin diphosphate + 4-Aminobenzoate <=> Diphosphate + Dihydropteroate (R03067, EC 2.5.1.15). Catalysed by dihydropteroate synthase: folP.
(11) Dihydropteroate => Dihydrofolate. ATP + Dihydropteroate + L-Glutamate <=> ADP + Orthophosphate + Dihydrofolate (R02237, EC 6.3.2.12, 6.3.2.17). Catalysed by dihydrofolate synthase / folylpolyglutamate synthase: ACE4RL_01980.
(12) Dihydrofolate <=> Tetrahydrofolate. Tetrahydrofolate + NAD+ <=> Dihydrofolate + NADH + H+ (R00936, EC 1.5.1.3). Catalysed by dihydrofolate reductase: ACE4RL_09285. Alternatively: Tetrahydrofolate + NADP+ <=> Dihydrofolate + NADPH + H+ (R00939, EC 1.5.1.3). Catalysed by dihydrofolate reductase: ACE4RL_09285.

Further reactions
7,8-Dihydroneopterin => 7,8-Dihydroxanthopterin. 7,8-Dihydroneopterin + Oxygen <=> 7,8-Dihydroxanthopterin + Formate + Glycolaldehyde (R11037, EC 1.13.11.81). Catalysed by 7,8-dihydroneopterin aldolase/epimerase/oxygenase: folB.
7,8-Dihydroneopterin <=> 7,8-Dihydromonapterin (R11073, EC 5.1.99.8). Catalysed by 7,8-dihydroneopterin aldolase/epimerase/oxygenase: folB.
Dihydrofolate <=> Folate. Dihydrofolate + NAD+ <=> Folate + NADH + H+ (R02235, EC 1.5.1.3). Catalysed by dihydrofolate reductase: ACE4RL_09285.
Folate => Tetrahydrofolate. Tetrahydrofolate + 2 NAD+ <=> Folate + 2 NADH + 2 H+ (R00937, EC 1.5.1.3). Catalysed by dihydrofolate reductase: ACE4RL_09285.
Tetrahydrofolate <=> THF-L-glutamate. ATP + Tetrahydrofolate + L-Glutamate <=> ADP + Orthophosphate + THF-L-glutamate (R00942, EC 6.3.2.17). Catalysed by dihydrofolate synthase / folylpolyglutamate synthase: ACE4RL_01980.
Folate => Tetrahydrofolate. Tetrahydrofolate + 2 NADP+ <=> Folate + 2 NADPH + 2 H+ (R00940, EC 1.5.1.3). Catalysed by dihydrofolate reductase: ACE4RL_09285.
Dihydrofolate <=> Folate. Dihydrofolate + NADP+ <=> Folate + NADPH + H+ (R02236, EC 1.5.1.3). Catalysed by dihydrofolate reductase: ACE4RL_09285.
4a-Hydroxytetrahydrobiopterin => Dihydrobiopterin. 4a-Hydroxytetrahydrobiopterin <=> Dihydrobiopterin + H2O (R04734, EC 4.2.1.96). Catalysed by 4a-hydroxytetrahydrobiopterin dehydratase: ACE4RL_03970.
7,8-Dihydrobiopterin => Tetrahydrobiopterin. Tetrahydrobiopterin + NADP+ <=> 7,8-Dihydrobiopterin + NADPH + H+ (R11765, EC 1.5.1.3). Catalysed by dihydrofolate reductase: ACE4RL_09285.
Molybdoenzyme molybdenum cofactor => Guanylyl molybdenum cofactor. Molybdoenzyme molybdenum cofactor + GTP <=> Guanylyl molybdenum cofactor + Diphosphate (R11581, EC 2.7.7.77). Catalysed by molybdenum cofactor guanylyltransferase: ACE4RL_13375.
Chorismate => 4-Amino-4-deoxychorismate. Chorismate + L-Glutamine <=> 4-Amino-4-deoxychorismate + L-Glutamate (R01716, EC 2.6.1.85). Catalysed by para-aminobenzoate synthetase / 4-amino-4-deoxychorismate lyase: pabB (ACE4RL_02365).
4-Amino-4-deoxychorismate => 4-Aminobenzoate. 4-Amino-4-deoxychorismate <=> 4-Aminobenzoate + Pyruvate (R05553, EC 4.1.3.38). Catalysed by para-aminobenzoate synthetase / 4-amino-4-deoxychorismate lyase: pabB.
THF-polyglutamate <=> THF-polyglutamate. ATP + THF-polyglutamate(n) + L-Glutamate <=> ADP + Orthophosphate + THF-polyglutamate(n+1) (R04241, EC 6.3.2.17). Catalysed by dihydrofolate synthase / folylpolyglutamate synthase: ACE4RL_01980.

Modules complete in this genome
Molybdenum cofactor biosynthesis, GTP => molybdenum cofactor (M00880)
